L-lysine biosynthesis via DAP pathway in Ardenticatena maritima

Class: Amino-acid biosynthesis. Proteins placed by automatic annotation (unreviewed entries).

Sub-pathway: (S)-tetrahydrodipicolinate from L-aspartate
Step 1 of 4: aspartate kinase (EC 2.7.2.4). Genes: lysC (ARMA_0807, A0A0N0RFD6)
  L-aspartate + ATP = 4-phospho-L-aspartate + ADP [RHEA:23776]
